Organism: Arsenicicoccus cauae. Proteins placed by automatic annotation (unreviewed entries).

Sub-pathway: (4-hydroxyphenyl)pyruvate from prephenate (NAD(+) route)
Step 1 of 1: prephenate dehydrogenase (EC 1.3.1.12). Genes: GGG17_06290 (A0A6I3IG13)
  prephenate + NAD(+) = 3-(4-hydroxyphenyl)pyruvate + CO2 + NADH [RHEA:13869]

Pathway: L-tyrosine biosynthesis (amino-acid biosynthesis) in Arsenicicoccus cauae.
